Inorganic Ion Transport and Metabolism in Shewanella oneidensis MR 1
Subsystem of EMBL GEMs Shewanella oneidensis MR 1, a genome-scale metabolic model of Shewanella oneidensis MR 1. It holds 42 reactions and 42 genes.
The model file names no subsystems; reactions are grouped by the subsystem or pathway that their identifiers have in BiGG, VMH, KEGG or MetaCyc, so a group may be only a fragment of its pathway.

reaction | equation | compartment | EC | gene rule | PMID
Arsenate reductase | Arsenate + 2 Reduced glutathione -> Arsenite + Oxidized glutathione + H2O | cytosol | 1.20.4.1 | NP_718443.2 | -
Calcium (Ca+2) transport out via proton antiport (periplasm) | Calcium [cytosol] + H+ [periplasm] -> H+ [cytosol] + Calcium [periplasm] | several | - | NP_716629.1 | -
Calcium / sodium antiporter (1:1) | Calcium [cytosol] + Sodium [periplasm] <-> Sodium [cytosol] + Calcium [periplasm] | several | - | NP_715994.1 | -
Chloride transport out via proton antiport (2:1) (periplasm) | H+ [cytosol] + 2 Chloride [periplasm] -> 2 Chloride [cytosol] + H+ [periplasm] | several | - | NP_716922.1 | -
Cyanide sulfurtransferase (periplasmic) | Hydrogen cyanide + Thiosulfate -> H+ + Sulfite + Thiocyanate | periplasm | 2.8.1.1 | NP_718667.1 | -
Iron (III) transport via ABC system (periplasm to cytoplasm) | ATP [cytosol] + H2O [cytosol] + Fe3+ [periplasm] -> ADP [cytosol] + Fe3+ [cytosol] + H+ [cytosol] + Phosphate [cytosol] | several | 3.6.3.30 | NP_716373.1 and NP_716374.1 and NP_716375.1 | -
Fe-enterobactin transport via ABC system (periplasm) | ATP [cytosol] + H2O [cytosol] + Fe-enterobactin [periplasm] -> ADP [cytosol] + Fe-enterobactin [cytosol] + H+ [cytosol] + Phosphate [cytosol] | several | 3.6.3.34 | - | -
Fe-enterobactin reduction (Fe(III)-unloading) | 2 Fe-enterobactin + Reduced FMN -> 2 Enterochelin + 2 Fe2+ + FMN + 2 H+ | cytosol | - | - | -
Iron (Fe+2) transport out via proton antiport (periplasm) | Fe2+ [cytosol] + H+ [periplasm] -> H+ [cytosol] + Fe2+ [periplasm] | several | - | NP_719996.1 | -
Iron (II) transport via ABC system (periplasm) | ATP [cytosol] + H2O [cytosol] + Fe2+ [periplasm] -> ADP [cytosol] + Fe2+ [cytosol] + H+ [cytosol] + Phosphate [cytosol] | several | - | NP_717393.1 | -
Fe-enterobactin reduction (Fe(III)-unloading) | 2 Fe-enterobactin + Reduced riboflavin -> 2 Enterochelin + 2 Fe2+ + 2 H+ + Riboflavin | cytosol | - | - | -
Enterochelin transport (secretion periplasm) | Enterochelin [periplasm] + H+ [periplasm] -> H+ [cytosol] + Enterochelin [extracellular space] | several | - | NP_719435.1 | -
Mercury (Hg+2) transport out via proton antiport (periplasm) | Hg2+ [cytosol] + H+ [periplasm] -> H+ [cytosol] + Hg2+ [periplasm] | several | - | NP_719996.1 | -
Magnesium (+2) transport in via diffusion | Magnesium [periplasm] -> Magnesium [cytosol] | several | - | NP_717548.1 | -
Magnesium (Mg+2) ABC transporter (ubtake, periplasm) | ATP [cytosol] + H2O [cytosol] + Magnesium [periplasm] -> ADP [cytosol] + H+ [cytosol] + Magnesium [cytosol] + Phosphate [cytosol] | several | 3.6.3.2 | NP_716770.1 | -
Manganese (Mn+2) transport out via proton antiport (periplasm) | Mn2+ [cytosol] + H+ [periplasm] -> H+ [cytosol] + Mn2+ [periplasm] | several | - | NP_717648.1 or NP_719996.1 | -
Molybdate transport via ABC system (periplasm) | ATP [cytosol] + H2O [cytosol] + Molybdate [periplasm] -> ADP [cytosol] + H+ [cytosol] + Molybdate [cytosol] + Phosphate [cytosol] | several | 3.6.3.29 | (NP_719143.1 and NP_719144.1 and NP_719145.1) or (NP_719395.2 and NP_719396.1 and NP_719397.1) or (NP_719142.1 and NP_719143.1 and NP_719144.1 and NP_719145.1) or (NP_719143.1 and NP_719144.1 and NP_719145.1 and NP_720168.1) or (NP_720168.1 and NP_720169.2 and NP_720170.1 and NP_720171.1) | -
Nitrious oxide transport (diffusion) | Nitrous oxide [periplasm] <-> Nitrous oxide [cytosol] | several | - | none (spontaneous) | -
Sodium proton antiporter (H:NA is 1.5) (periplasm) | 2 Sodium [cytosol] + 3 H+ [periplasm] -> 3 H+ [cytosol] + 2 Sodium [periplasm] | several | - | NP_718458.1 | -
Sodium proton antiporter (H:NA is 2) (periplasm) | Sodium [cytosol] + 2 H+ [periplasm] -> 2 H+ [cytosol] + Sodium [periplasm] | several | - | NP_716956.1 | -
Sodium transport out via proton antiport (cytoplasm to periplasm) | Sodium [cytosol] + H+ [periplasm] -> H+ [cytosol] + Sodium [periplasm] | several | - | NP_716629.1 or NP_716986.1 or NP_718123.1 or NP_720072.1 | -
Ammonia reversible transport (periplasm) | Ammonium [periplasm] <-> Ammonium [cytosol] | several | - | none (spontaneous) | -
Nitrate transport in via nitrite antiport (periplasm) | Nitrite [cytosol] + Nitrate [periplasm] -> Nitrate [cytosol] + Nitrite [periplasm] | several | - | - | -
NO transport (diffusion) | Nitric oxide [periplasm] <-> Nitric oxide [cytosol] | several | - | none (spontaneous) | -
O2 transport via diffusion (periplasm) | O2 [periplasm] <-> O2 [cytosol] | several | - | none (spontaneous) | -
Phosphate reversible transport via symport (periplasm) | H+ [periplasm] + Phosphate [periplasm] <-> H+ [cytosol] + Phosphate [cytosol] | several | - | NP_716680.1 | -
Phosphate transport via ABC system (uptake, periplasm) | ATP [cytosol] + H2O [cytosol] + Phosphate [periplasm] -> ADP [cytosol] + H+ [cytosol] + 2 Phosphate [cytosol] | several | 3.6.3.27 | NP_717173.1 and NP_717333.2 and NP_717334.1 and NP_717335.2 | -
Salmochelin S4 Fe III transport via ABC system periplasm | ATP [cytosol] + H2O [cytosol] + Salmochelin-S4-Fe-III [periplasm] -> ADP [cytosol] + H+ [cytosol] + Phosphate [cytosol] + Salmochelin-S4-Fe-III [cytosol] | several | - | - | -
Salmochelin S4 Fe III reduction Fe III unloading | Reduced riboflavin + 2 Salmochelin-S4-Fe-III -> 2 Fe2+ + 2 H+ + Riboflavin + 2 Salmochelin-S4 | cytosol | - | - | -
Salmochelin S4 transport secretion periplasm | H+ [periplasm] + Salmochelin-S4 [periplasm] -> H+ [cytosol] + Salmochelin-S4 [extracellular space] | several | - | - | -
Sulfate transport in via proton symport (periplasm to cytoplasm) | H+ [periplasm] + Sulfate [periplasm] -> H+ [cytosol] + Sulfate [cytosol] | several | - | NP_719100.1 | -
Sulfate transport via ABC system (periplasm) | ATP [cytosol] + H2O [cytosol] + Sulfate [periplasm] -> ADP [cytosol] + H+ [cytosol] + Phosphate [cytosol] + Sulfate [cytosol] | several | 3.6.3.25 | (NP_719143.1 and NP_719144.1 and NP_719145.1) or (NP_719395.2 and NP_719396.1 and NP_719397.1) or (NP_719142.1 and NP_719143.1 and NP_719144.1 and NP_719145.1) or (NP_719143.1 and NP_719144.1 and NP_719145.1 and NP_720168.1) or (NP_720168.1 and NP_720169.2 and NP_720170.1 and NP_720171.1) | -
Thiosulfate transport via ABC system (periplasm) | ATP [cytosol] + H2O [cytosol] + Thiosulfate [periplasm] -> ADP [cytosol] + H+ [cytosol] + Phosphate [cytosol] + Thiosulfate [cytosol] | several | 3.6.3.25 | (NP_719143.1 and NP_719144.1 and NP_719145.1) or (NP_719142.1 and NP_719143.1 and NP_719144.1 and NP_719145.1) or (NP_719143.1 and NP_719144.1 and NP_719145.1 and NP_720168.1) or (NP_720168.1 and NP_720169.2 and NP_720170.1 and NP_720171.1) | -
Zinc (Zn+2) transport out via proton antiport (periplasm) | Zinc [cytosol] + H+ [periplasm] -> H+ [cytosol] + Zinc [periplasm] | several | - | NP_717648.1 or NP_719996.1 | -
Cadmium (Cd+2) transport out via proton antiport (periplasm) | Cadmium [cytosol] + H+ [periplasm] -> H+ [cytosol] + Cadmium [periplasm] | several | - | NP_717648.1 or NP_719996.1 | -
Cadmium (+2) transport in via permease (no H+) | Cadmium [periplasm] -> Cadmium [cytosol] | several | - | - | -
Cobalt (Co+2) transport out via proton antiport (periplasm) | Co2+ [cytosol] + H+ [periplasm] -> H+ [cytosol] + Co2+ [periplasm] | several | - | NP_717648.1 or NP_719996.1 | -
Cobalt transport in via permease (no H+) | Co2+ [periplasm] -> Co2+ [cytosol] | several | - | NP_717548.1 | -
Potassium transport in via proton symport (periplasm) | H+ [periplasm] + Potassium [periplasm] -> H+ [cytosol] + Potassium [cytosol] | several | - | NP_715671.1 or NP_720426.1 or (NP_715666.1 and NP_715671.1) or (NP_715671.1 and NP_717410.1) or (NP_715666.1 and NP_715671.1 and NP_717410.1) | -
Potassium transport out via proton antiport (periplasm) | Potassium [cytosol] + H+ [periplasm] -> H+ [cytosol] + Potassium [periplasm] | several | - | NP_716629.1 or NP_717098.1 or NP_717258.1 or NP_720072.1 | -
Nickle (Ni+2) transport out via proton antiport (periplasm) | Nickel [cytosol] + H+ [periplasm] -> H+ [cytosol] + Nickel [periplasm] | several | - | NP_717648.1 or NP_719996.1 | -
Nickel (+2) transport in via permease (no H+) | Nickel [periplasm] -> Nickel [cytosol] | several | - | NP_717548.1 | -